2763668.3 (emmamglass/ProbioticsAndWomensHealth): Fatty Acid Degradation
Organism: Jutongia huaianensis
7 reactions and 8 genes.
The model file names no subsystems; reactions are grouped by the subsystem or pathway that their identifiers have in BiGG, VMH, KEGG or MetaCyc, so a group may be only a fragment of its pathway.
The model names genes by KEGG entries, such as fnu:FN1424. These are probably homologs, not this organism's own genes.

reaction | equation | compartment | EC | gene rule | PMID
rxn31412_c: Butanoyl-CoA:oxygen 2-oxidoreductase | FAD + Butyryl-CoA <=> Crotonyl-CoA + FADH2 | cytosol | 1.3.3.6, 1.3.8.1, 1.3.99.- | fnu:FN1424 or boz:DBV39_08730 or ert:EUR_03530 | -
rxn34630_c: Probable Enoyl-Coa Hydratase/Isomerase | H2O + Crotonyl-CoA <=> (S)-3-Hydroxybutyryl-CoA | cytosol | 4.2.1.-, 4.2.1.17, 4.2.1.55 | pir:VN12_13235 or coo:CCU_27780 | -
rxn31441_c: Lauroyl-CoA:(acceptor) 2,3-oxidoreductase | (2E)-Dodecenoyl-CoA + FADH2 => Lauroyl-CoA + FAD | cytosol | 1.3.3.6, 1.3.99.-, 1.3.99.13 | boz:DBV39_08730 | -
rxn31439_c: Octanoyl-CoA:oxygen 2-oxidoreductase | (2E)-Octenoyl-CoA + FADH2 => Octanoyl-CoA + FAD | cytosol | 1.3.3.6, 1.3.99.-, 1.3.99.13 | boz:DBV39_08730 | -
rxn31451_c: Decanoyl-CoA:(acceptor) 2,3-oxidoreductase | (2E)-Decenoyl-CoA + FADH2 => Decanoyl-CoA + FAD | cytosol | 1.3.3.6, 1.3.99.-, 1.3.99.13 | boz:DBV39_08730 | -
rxn05871_c: primary_alcohol:NAD+ oxidoreductase | 1-Alcohol + NAD <=> RCHO + NADH + H+ | cytosol | 1.1.1.1, 1.1.1.71 | gao:A2G06_10135 or fsu:Fisuc_1458 | -
rxn31210_c: Acetyl-Coa C-Acyltransferase, Putative / 3-Ketoacyl-Coa Thiolase, Putative | 2 Acetyl-CoA <=> CoA + Acetoacetyl-CoA | cytosol | 2.3.1.9 | rho:RHOM_02765 | -

Genes: fnu:FN1424, boz:DBV39_08730, ert:EUR_03530, gao:A2G06_10135, fsu:Fisuc_1458, pir:VN12_13235, coo:CCU_27780, rho:RHOM_02765